Pathway: Cysteine and methionine metabolism - Pseudomonas rhizosphaerae
KEGG pathway prh00270
Organism: Pseudomonas rhizosphaerae (Prokaryotes > Bacteria > other Gammaproteobacteria > Pseudomonas)
Derived from the reference map by orthology, which does not show that the pathway is active here.
Class: Metabolism > Amino acid metabolism

Cysteine biosynthesis, serine => cysteine (module M00021, complete in this genome):
Step 1: L-Serine <=> O-Acetyl-L-serine. L-Serine + Acetyl-CoA <=> O-Acetyl-L-serine + CoA (R00586, EC 2.3.1.30). Catalysed by serine O-acetyltransferase: LT40_03520, LT40_17400.
Step 2: O-Acetyl-L-serine + Hydrogen sulfide => L-Cysteine. O-Acetyl-L-serine + Hydrogen sulfide <=> L-Cysteine + Acetate (R00897, EC 2.5.1.47). Catalysed by cysteine synthase: LT40_21005.

Methionine biosynthesis, aspartate => homoserine => methionine (module M00017, partly present):
Step 1: L-Aspartate => 4-Phospho-L-aspartate. ATP + L-Aspartate <=> ADP + 4-Phospho-L-aspartate (R00480, EC 2.7.2.4). Catalysed by aspartate kinase: LT40_01140.
Step 2: 4-Phospho-L-aspartate => L-Aspartate 4-semialdehyde. L-Aspartate 4-semialdehyde + Orthophosphate + NADP+ <=> 4-Phospho-L-aspartate + NADPH + H+ (R02291, EC 1.2.1.11). Catalysed by aspartate-semialdehyde dehydrogenase: LT40_05645.
Step 3: L-Aspartate 4-semialdehyde <=> L-Homoserine. L-Homoserine + NAD+ <=> L-Aspartate 4-semialdehyde + NADH + H+ (R01773, EC 1.1.1.3). Catalysed by homoserine dehydrogenase: LT40_20715. Alternatively: L-Homoserine + NADP+ <=> L-Aspartate 4-semialdehyde + NADPH + H+ (R01775, EC 1.1.1.3). Catalysed by homoserine dehydrogenase: LT40_20715.
Step 4: L-Homoserine <=> O-Succinyl-L-homoserine. Succinyl-CoA + L-Homoserine <=> CoA + O-Succinyl-L-homoserine (R01777, EC 2.3.1.46). Catalysed by homoserine O-acetyltransferase/O-succinyltransferase: metX (LT40_14875).
Step 5: O-Succinyl-L-homoserine => L-Cystathionine. Reaction R03260. No gene is listed for this step.
Step 6: From the product of step 3: L-Homoserine => O-Phospho-L-homoserine. Reaction R01771. No gene is listed for this step.
Step 7: O-Phospho-L-homoserine => L-Cystathionine. Reaction R13363. No gene is listed for this step.
Step 8: L-Cystathionine => L-Homocysteine. L-Cystathionine + H2O <=> L-Homocysteine + Ammonia + Pyruvate (R01286, EC 4.4.1.13). Catalysed by cysteine-S-conjugate beta-lyase: LT40_12155.
Step 9: L-Homocysteine => L-Methionine. 5-Methyltetrahydrofolate + L-Homocysteine <=> Tetrahydrofolate + L-Methionine (R00946, EC 2.1.1.13). Catalysed by 5-methyltetrahydrofolate--homocysteine methyltransferase: LT40_10470. Alternatively: 5-Methyltetrahydropteroyltri-L-glutamate + L-Homocysteine <=> Tetrahydropteroyltri-L-glutamate + L-Methionine (R04405, EC 2.1.1.14). Catalysed by 5-methyltetrahydropteroyltriglutamate--homocysteine methyltransferase: LT40_01185.

Methionine degradation (module M00035, partly present):
Step 1: L-Methionine => S-Adenosyl-L-methionine. Orthophosphate + Diphosphate + S-Adenosyl-L-methionine <=> ATP + L-Methionine + H2O (R00177, EC 2.5.1.6). Catalysed by S-adenosylmethionine synthetase: LT40_17605.
Step 2: S-Adenosyl-L-methionine => S-Adenosyl-L-homocysteine. S-Adenosyl-L-methionine + DNA cytosine <=> S-Adenosyl-L-homocysteine + 5-Methylcytosine in DNA (R04858, EC 2.1.1.37). Catalysed by DNA (cytosine-5)-methyltransferase 1: LT40_08720.
Step 3: S-Adenosyl-L-homocysteine => L-Homocysteine. S-Adenosyl-L-homocysteine + H2O <=> Adenosine + L-Homocysteine (R00192, EC 3.13.2.1). Catalysed by adenosylhomocysteinase: LT40_15075.
Step 4: L-Serine + L-Homocysteine => L-Cystathionine. Reaction R01290. No gene is listed for this step.

Further reactions:
5'-Methylthioadenosine => S-Methyl-5-thio-D-ribose 1-phosphate. 5'-Methylthioadenosine + Orthophosphate <=> Adenine + S-Methyl-5-thio-D-ribose 1-phosphate (R01402, EC 2.4.2.28). Catalysed by purine-nucleoside/S-methyl-5'-thioadenosine phosphorylase / adenosine deaminase: LT40_19855.
S-Methyl-5-thio-D-ribose 1-phosphate <=> S-Methyl-5-thio-D-ribulose 1-phosphate (R04420, EC 5.3.1.23). Catalysed by methylthioribose-1-phosphate isomerase: LT40_06190.
1,2-Dihydroxy-5-(methylthio)pent-1-en-3-one => 4-Methylthio-2-oxobutanoic acid. 1,2-Dihydroxy-5-(methylthio)pent-1-en-3-one + Oxygen <=> 4-Methylthio-2-oxobutanoic acid + Formate (R07364, EC 1.13.11.54). Catalysed by 1,2-dihydroxy-3-keto-5-methylthiopentene dioxygenase: LT40_01310.
4-Methylthio-2-oxobutanoic acid => L-Methionine. 4-Methylthio-2-oxobutanoic acid + L-Glutamate <=> L-Methionine + 2-Oxoglutarate (R07396, EC 2.6.1.57). Catalysed by aromatic-amino-acid transaminase: LT40_05315.
5'-Methylthioadenosine => 5'-S-Methyl-5'-thioinosine. 5'-Methylthioadenosine + H2O <=> 5'-S-Methyl-5'-thioinosine + Ammonia (R09660, EC 3.5.4.31). Catalysed by 5-methylthioadenosine/S-adenosylhomocysteine deaminase: LT40_06185.
1,2-Dihydroxy-5-(methylthio)pent-1-en-3-one => 3-(Methylthio)propanoate. 1,2-Dihydroxy-5-(methylthio)pent-1-en-3-one + Oxygen <=> 3-(Methylthio)propanoate + Formate + CO (R07363, EC 1.13.11.53). Catalysed by 1,2-dihydroxy-3-keto-5-methylthiopentene dioxygenase: LT40_01310.
S-Inosyl-L-homocysteine => S-Adenosyl-L-homocysteine. S-Adenosyl-L-homocysteine + H2O <=> S-Inosyl-L-homocysteine + Ammonia (R00193, EC 3.5.4.28). Catalysed by 5-methylthioadenosine/S-adenosylhomocysteine deaminase: LT40_06185.
L-Homoserine => O-Acetyl-L-homoserine. Acetyl-CoA + L-Homoserine <=> CoA + O-Acetyl-L-homoserine (R01776, EC 2.3.1.31). Catalysed by homoserine O-acetyltransferase/O-succinyltransferase: metX.
2-Oxobutanoate <=> (S)-2-Aminobutanoate. (S)-2-Aminobutanoate + 2-Oxoglutarate <=> 2-Oxobutanoate + L-Glutamate (R10991, EC 2.6.1.42). Catalysed by branched-chain amino acid aminotransferase: LT40_09770.
(S)-2-Aminobutanoate => gamma-L-Glutamyl-L-2-aminobutyrate. ATP + L-Glutamate + (S)-2-Aminobutanoate <=> ADP + Orthophosphate + gamma-L-Glutamyl-L-2-aminobutyrate (R10993, EC 6.3.2.2). Catalysed by glutamate---cysteine ligase: LT40_17445.
O-Succinyl-L-homoserine => L-Homocysteine. O-Succinyl-L-homoserine + Hydrogen sulfide <=> L-Homocysteine + Succinate (R01288, EC 2.5.1.-). Catalysed by O-succinylhomoserine sulfhydrylase: LT40_01005.
L-Cysteine <=> Pyruvate. L-Cysteine + H2O <=> Hydrogen sulfide + Pyruvate + Ammonia (R00782, EC 4.4.1.13). Catalysed by cysteine-S-conjugate beta-lyase: LT40_12155.
Mercaptopyruvate => Pyruvate. Mercaptopyruvate + Thioredoxin <=> Hydrogen sulfide + Pyruvate + Thioredoxin disulfide (R03105, EC 2.8.1.2). Catalysed by thiosulfate/3-mercaptopyruvate sulfurtransferase: LT40_14175, LT40_14965.
L-Cysteine <=> D-Cysteine (R00903, EC 5.1.1.10). Catalysed by amino-acid racemase: LT40_17895.
L-Cystine => Thiocysteine. L-Cystine + H2O <=> Pyruvate + Ammonia + Thiocysteine (R02408, EC 4.4.1.13). Catalysed by cysteine-S-conjugate beta-lyase: LT40_12155.
L-Serine => Dehydroalanine. L-Serine <=> Dehydroalanine + H2O (R00590, EC 4.3.1.17). Catalysed by L-serine dehydratase: LT40_13530.
O-Phospho-L-serine <=> 3-Phosphonooxypyruvate. O-Phospho-L-serine + 2-Oxoglutarate <=> 3-Phosphonooxypyruvate + L-Glutamate (R04173, EC 2.6.1.52). Catalysed by phosphoserine aminotransferase: LT40_06200.
3-Phosphonooxypyruvate <=> 3-Phospho-D-glycerate. 3-Phospho-D-glycerate + NAD+ <=> 3-Phosphonooxypyruvate + NADH + H+ (R01513, EC 1.1.1.95). Catalysed by D-3-phosphoglycerate dehydrogenase / 2-oxoglutarate reductase: LT40_07975, LT40_17360.
O-Phospho-L-serine => L-Cysteine. O-Phospho-L-serine + Hydrogen sulfide <=> L-Cysteine + Orthophosphate (R07274, EC 2.5.1.47). Catalysed by cysteine synthase: LT40_21005.
O-Acetyl-L-serine => S-Sulfo-L-cysteine. O-Acetyl-L-serine + Thiosulfate <=> S-Sulfo-L-cysteine + Acetate (R03132, EC 2.5.1.144). Catalysed by S-sulfo-L-cysteine synthase (O-acetyl-L-serine-dependent): LT40_06660.
L-Methionine S-oxide => L-Methionine. L-Methionine + Thioredoxin disulfide + H2O <=> L-Methionine S-oxide + Thioredoxin (R02025, EC 1.8.4.14). Catalysed by L-methionine (R)-S-oxide reductase: LT40_05100.

Modules complete in this genome:
Cysteine biosynthesis, serine => cysteine (M00021)
